Glycerolipid metabolism - Cytobacillus oceanisediminis
KEGG pathway bon00561
Organism: Cytobacillus oceanisediminis (Prokaryotes > Bacteria > Bacilli > Cytobacillus)
Genes are placed on KEGG's reference pathway by orthology. The organism may not use every step.
Class: Metabolism > Lipid metabolism

Reactions
  1-Acyl-sn-glycerol 3-phosphate => Phosphatidate. Phosphatidate + CoA <=> 1-Acyl-sn-glycerol 3-phosphate + Acyl-CoA (R02241, EC 2.3.1.51). Catalysed by 1-acyl-sn-glycerol-3-phosphate acyltransferase: A361_18820, A361_19555.
  Glycerol => sn-Glycerol 3-phosphate. ATP + Glycerol <=> ADP + sn-Glycerol 3-phosphate (R00847, EC 2.7.1.30). Catalysed by glycerol kinase: glpK (A361_18390).
  Acyl phosphate + sn-Glycerol 3-phosphate => 1-Acyl-sn-glycerol 3-phosphate. Acyl phosphate + sn-Glycerol 3-phosphate <=> 1-Acyl-sn-glycerol 3-phosphate + Orthophosphate (R12241, EC 2.3.1.275). Catalysed by acyl phosphate:glycerol-3-phosphate acyltransferase: A361_02040, A361_04200, A361_12305, A361_14435.
  1,2-Diacyl-sn-glycerol => Phosphatidate. ATP + 1,2-Diacyl-sn-glycerol <=> ADP + Phosphatidate (R02240, EC 2.7.1.107). Catalysed by diacylglycerol kinase (ATP): A361_02060.
  1,2-Diacyl-sn-glycerol => 3-D-Glucosyl-1,2-diacylglycerol. UDP-glucose + 1,2-Diacyl-sn-glycerol <=> UDP + 3-D-Glucosyl-1,2-diacylglycerol (R02689, EC 2.4.1.315). Catalysed by processive 1,2-diacylglycerol beta-glucosyltransferase: A361_02290.
  3-D-Glucosyl-1,2-diacylglycerol => Diglucosyldiacylglycerol. 3-D-Glucosyl-1,2-diacylglycerol + UDP-glucose <=> Diglucosyldiacylglycerol + UDP (R04377, EC 2.4.1.315). Catalysed by processive 1,2-diacylglycerol beta-glucosyltransferase: A361_02290.
  Diglucosyldiacylglycerol => Glycerophosphoglycoglycerolipid. Phosphatidylglycerol + Diglucosyldiacylglycerol <=> 1,2-Diacyl-sn-glycerol + Glycerophosphoglycoglycerolipid (R05081, EC 2.7.8.20). Catalysed by lipoteichoic acid synthase: A361_11565, A361_11930, A361_14425, A361_27515, A361_28025.
  alpha-Kojibiosyldiacylglycerol => Glycerophosphoglycoglycerolipid. Phosphatidylglycerol + alpha-Kojibiosyldiacylglycerol <=> 1,2-Diacyl-sn-glycerol + Glycerophosphoglycoglycerolipid (R10849, EC 2.7.8.20). Catalysed by lipoteichoic acid synthase: A361_11565, A361_11930, A361_14425, A361_27515, A361_28025.
  D-Glyceraldehyde <=> D-Glycerate. D-Glyceraldehyde + NAD+ + H2O <=> D-Glycerate + NADH + H+ (R01752, EC 1.2.1.3). Catalysed by aldehyde dehydrogenase (NAD+): A361_12885, A361_13545, A361_15210, A361_24305.
  D-Glycerate => 2-Phospho-D-glycerate. D-Glycerate + ATP <=> 2-Phospho-D-glycerate + ADP (R08572, EC 2.7.1.165). Catalysed by glycerate 2-kinase: A361_11290, A361_13625.
  Glycerol <=> D-Glyceraldehyde. Glycerol + NADP+ <=> D-Glyceraldehyde + NADPH + H+ (R01041, EC 1.1.1.2). Catalysed by alcohol dehydrogenase (NADP+): A361_03620.
  Acyl-[acyl-carrier protein] => Acyl phosphate. Acyl-[acyl-carrier protein] + Orthophosphate <=> Acyl phosphate + Acyl-carrier protein (R12240, EC 2.3.1.274). Catalysed by phosphate acyltransferase: A361_09490.
